A KEGG organism pathway
Organism: Melittangium boletus (Prokaryotes > Bacteria > Myxococcota > Melittangium)
Derived from the reference map by orthology, which does not show that the pathway is active here.
Only part of this genome's gene assignments is listed here.

## Reactions
- L-Tyrosine <=> 3-(4-Hydroxyphenyl)pyruvate. L-Tyrosine + 2-Oxoglutarate <=> 3-(4-Hydroxyphenyl)pyruvate + L-Glutamate (R00734, EC 2.6.1.1, 2.6.1.9). Catalysed by aspartate aminotransferase: MEBOL_004017, MEBOL_007718; histidinol-phosphate aminotransferase: MEBOL_006186, MEBOL_006443.
- Prephenate => 3-(4-Hydroxyphenyl)pyruvate. Prephenate + NAD+ <=> 3-(4-Hydroxyphenyl)pyruvate + CO2 + NADH + H+ (R01728, EC 1.3.1.12). Catalysed by prephenate dehydrogenase: MEBOL_004269.

Name of this pathway: Novobiocin biosynthesis - Melittangium boletus
KEGG pathway mbd00401
Class: Metabolism > Biosynthesis of other secondary metabolites
